A KEGG organism pathway
Organism: Brassica oleracea (wild cabbage) (Eukaryotes > Plants > Eudicots > Mustard family)
The steps and any description are KEGG's general ones. This genome's genes are matched to them by orthology.

## Reactions
  O-1-Alk-1-enyl-2-acyl-sn-glycero-3-phosphoethanolamine => 1-(1-Alkenyl)-sn-glycero-3-phosphoethanolamine. O-1-Alk-1-enyl-2-acyl-sn-glycero-3-phosphoethanolamine + H2O <=> 1-(1-Alkenyl)-sn-glycero-3-phosphoethanolamine + Carboxylate (R07379, EC 3.1.1.4). Catalysed by secretory phospholipase A2: 106319652; TAG lipase / steryl ester hydrolase / phospholipase A2 / LPA acyltransferase: 106299119, 106318006, 106320614, 106327147.
  O-1-Alk-1-enyl-2-acyl-sn-glycero-3-phosphoethanolamine => 1-Alkenyl-2-acylglycerol. O-1-Alk-1-enyl-2-acyl-sn-glycero-3-phosphoethanolamine + H2O <=> 1-Alkenyl-2-acylglycerol + Ethanolamine phosphate (R07381, EC 3.1.4.3). Catalysed by phospholipase C: 106293041, 106295442, 106308215, 106315255, 106337025.
  O-1-Alk-1-enyl-2-acyl-sn-glycero-3-phosphoethanolamine <=> 1-Alkenyl-2-acylglycerol. O-1-Alk-1-enyl-2-acyl-sn-glycero-3-phosphoethanolamine + CMP <=> 1-Alkenyl-2-acylglycerol + CDP-ethanolamine (R07384, EC 2.7.8.1). Catalysed by ethanolaminephosphotransferase: 106294824, 106301483, 106309503, 106324770.
  O-1-Alk-1-enyl-2-acyl-sn-glycero-3-phosphoethanolamine => 2-Acyl-1-(1-alkenyl)-sn-glycero-3-phosphate. O-1-Alk-1-enyl-2-acyl-sn-glycero-3-phosphoethanolamine + H2O <=> 2-Acyl-1-(1-alkenyl)-sn-glycero-3-phosphate + Ethanolamine (R07385, EC 3.1.4.4). Catalysed by phospholipase D1/2: 106294863, 106294909, 106295624, 106299943, 106300082, 106302179, 106306155, 106310131, 106316674, 106318460, 106322994, 106327129, 106330044, 106331273, 106331279, 106332309, 106335253, 106336076, 106336077; phospholipase D3/4: 106304967.
  1-Organyl-2-lyso-sn-glycero-3-phosphocholine => 2-Acetyl-1-alkyl-sn-glycero-3-phosphocholine. Acetyl-CoA + 1-Organyl-2-lyso-sn-glycero-3-phosphocholine <=> CoA + 2-Acetyl-1-alkyl-sn-glycero-3-phosphocholine (R03437, EC 2.3.1.67). Catalysed by lysophosphatidylcholine acyltransferase / lyso-PAF acetyltransferase: 106299610, 106300358, 106328546, 106336844; lysophospholipid acyltransferase: 106320164, 106343142.
  1-Organyl-2-lyso-sn-glycero-3-phosphocholine => 1-Radyl-2-acyl-sn-glycero-3-phosphocholine. Acyl-CoA + 1-Organyl-2-lyso-sn-glycero-3-phosphocholine <=> CoA + 1-Radyl-2-acyl-sn-glycero-3-phosphocholine (R03438, EC 2.3.1.23). Catalysed by lysophosphatidylcholine acyltransferase / lyso-PAF acetyltransferase: 106299610, 106300358, 106328546, 106336844.
  1-Radyl-2-acyl-sn-glycero-3-phosphocholine => 1-Organyl-2-lyso-sn-glycero-3-phosphocholine. 1-Radyl-2-acyl-sn-glycero-3-phosphocholine + H2O <=> 1-Organyl-2-lyso-sn-glycero-3-phosphocholine + Carboxylate (R07387, EC 3.1.1.4). Catalysed by secretory phospholipase A2: 106319652; TAG lipase / steryl ester hydrolase / phospholipase A2 / LPA acyltransferase: 106299119, 106318006, 106320614, 106327147.
  1-Alkyl-2-acylglycerol => 1-Alkyl-2-acylglycerophosphoethanolamine. CDP-ethanolamine + 1-Alkyl-2-acylglycerol <=> CMP + 1-Alkyl-2-acylglycerophosphoethanolamine (R06364, EC 2.7.8.1). Catalysed by ethanolaminephosphotransferase: 106294824, 106301483, 106309503, 106324770.

Name of this pathway: Ether lipid metabolism - Brassica oleracea (wild cabbage)
KEGG pathway boe00565
Class: Metabolism > Lipid metabolism
